Organism: Oryza sativa Kitaake
Source: MapMan bin assignment (PLAZA 5.0)

Serine O-alpha-galactosyltransferase (1):
OsKitaake01g438900

Beta-1,2-arabinosyltransferase (1):
OsKitaake07g210300

Beta-1,3-arabinofuranosyltransferase (1):
OsKitaake03g242200

MapMan bin: Cell wall organisation > cell wall proteins > hydroxyproline-rich glycoprotein activities > extensin activities > extensin glycosylation
Identifier: 21.4.1.3.3
Parent bin: Cell wall organisation > cell wall proteins > hydroxyproline-rich glycoprotein activities > extensin activities
Child terms with annotated genes: Cell wall organisation > cell wall proteins > hydroxyproline-rich glycoprotein activities > extensin activities > extensin glycosylation > extensin serine O-alpha-galactosyltransferase (1); Cell wall organisation > cell wall proteins > hydroxyproline-rich glycoprotein activities > extensin activities > extensin glycosylation > extensin beta-1,2-arabinosyltransferase (1); Cell wall organisation > cell wall proteins > hydroxyproline-rich glycoprotein activities > extensin activities > extensin glycosylation > extensin beta-1,3-arabinofuranosyltransferase (XEG113) (1)
